Peptidyl-diphthamide biosynthesis in Pieris macdunnoughi

Class: Protein modification. Proteins placed by automatic annotation (unreviewed entries).

Member: diphthine--ammonia ligase (EC 6.3.1.14). Genes: PMACD_LOCUS7496 (A0A821SDL1)
  diphthine-[translation elongation factor 2] + NH4(+) + ATP = diphthamide-[translation elongation factor 2] + AMP + diphosphate + H(+) [RHEA:19753]
Member: 2-(3-amino-3-carboxypropyl)histidine synthase (EC 2.5.1.108). Genes: PMACD_LOCUS9924 (A0A821U693)
  L-histidyl-[translation elongation factor 2] + S-adenosyl-L-methionine = 2-[(3S)-amino-3-carboxypropyl]-L-histidyl-[translation elongation factor 2] + S-methyl-5'-thioadenosine + H(+) [RHEA:36783]
Member: diphthine methyl ester synthase (EC 2.1.1.314). Genes: PMACD_LOCUS12172 (A0A821VRA2)
  2-[(3S)-amino-3-carboxypropyl]-L-histidyl-[translation elongation factor 2] + 4 S-adenosyl-L-methionine = diphthine methyl ester-[translation elongation factor 2] + 4 S-adenosyl-L-homocysteine + 3 H(+) [RHEA:42652]
Other members. Genes: PMACD_LOCUS15599 (A0A821XWW9)
